MapMan bin: Coenzyme metabolism > iron-sulfur cluster assembly machineries > plastidial SUF system > assembly phase > SUF-E1 component
Species: Arabidopsis thaliana
Database: MapMan bin assignment (Mercator4 X4, Ensembl Plants 39)
Identifier: 7.11.1.1.5
Parent bin: Coenzyme metabolism > iron-sulfur cluster assembly machineries > plastidial SUF system > assembly phase

Genes assigned to this bin (1):
- CPSUFE (chloroplast sulfur E)
